Organism: Rattus norvegicus (translated from human by orthology)
Evidence: text mining, prediction, high-throughput screens or automatic expansion of pathway diagrams; not curated as such by hand

Text-mined or predicted regulation:
1. Transcription factors without a cited paper, each regulates transcription of [this gene product]: A6IHU9, Egr1, Ets1, Fos, Foxa1, Gata3, Mitf, Prdm14 [PAZAR, DoRothEA confidence D]; Tfap2c [JASPAR, PAZAR, DoRothEA confidence C]

Target: Rnf2
Identifier: A0A0G2JTP7